# DNA damage response > DNA repair polymerase activities > DNA polymerase zeta heterodimer

Organism: Beta vulgaris subsp. vulgaris
Source: MapMan bin assignment (MapMan store resource 534)

DNA damage response > DNA repair polymerase activities > DNA polymerase zeta heterodimer > catalytic subunit REV3 (1):
bv4_081340_wqcg

DNA damage response > DNA repair polymerase activities > DNA polymerase zeta heterodimer > processivity subunit REV7 (1):
- bv7_173100_qipu

Identifier: 14.2.6
Parent bin: DNA damage response > DNA repair polymerase activities
Child terms with annotated genes: DNA damage response > DNA repair polymerase activities > DNA polymerase zeta heterodimer > catalytic subunit REV3 (1); DNA damage response > DNA repair polymerase activities > DNA polymerase zeta heterodimer > processivity subunit REV7 (1)
